A KEGG organism pathway
Organism: Spiroplasma eriocheiris (Prokaryotes > Bacteria > Mycoplasmatota > Spiroplasma)
Genes are placed on KEGG's reference pathway by orthology. The organism may not use every step.

Reactions:
D-Glucuronate <=> D-Fructuronate (R01482, EC 5.3.1.12). Catalysed by glucuronate isomerase: uxaC (SERIO_v1c02500).
D-Mannonate <=> 2-Dehydro-3-deoxy-D-gluconate. D-Mannonate <=> 2-Dehydro-3-deoxy-D-gluconate + H2O (R05606, EC 4.2.1.8). Catalysed by mannonate dehydratase: uxuA (SERIO_v1c02520).
D-Galacturonate <=> D-Tagaturonate (R01983, EC 5.3.1.12). Catalysed by glucuronate isomerase: uxaC.
3-Dehydro-L-gulonate 6-phosphate => L-Xylulose 5-phosphate. 3-Dehydro-L-gulonate 6-phosphate + H+ <=> L-Xylulose 5-phosphate + CO2 (R07125, EC 4.1.1.85). Catalysed by 3-dehydro-L-gulonate-6-phosphate decarboxylase: sgaH (SERIO_v1c08350).
2-Dehydro-3-deoxy-D-gluconate <=> (4S)-4,6-Dihydroxy-2,5-dioxohexanoate. 2-Dehydro-3-deoxy-D-gluconate + NAD+ <=> (4S)-4,6-Dihydroxy-2,5-dioxohexanoate + NADH + H+ (R01542, EC 1.1.1.127). Catalysed by 2-dehydro-3-deoxy-D-gluconate 5-dehydrogenase: kduD (SERIO_v1c02510).
D-Ribulose 5-phosphate <=> D-Xylulose 5-phosphate (R01529, EC 5.1.3.1). Catalysed by ribulose-phosphate 3-epimerase: rpe (SERIO_v1c09760), rpe (SERIO_v1c10050).
L-Ribulose 5-phosphate <=> L-Xylulose 5-phosphate (R03244, EC 5.1.3.22). Catalysed by L-ribulose-5-phosphate 3-epimerase: sgbU (SERIO_v1c08340).
L-Ribulose 5-phosphate <=> D-Xylulose 5-phosphate (R05850, EC 5.1.3.4). Catalysed by L-ribulose-5-phosphate 4-epimerase: sgbE (SERIO_v1c08330).

The pathway described above: Pentose and glucuronate interconversions - Spiroplasma eriocheiris
KEGG pathway seri00040
Class: Metabolism > Carbohydrate metabolism
